mRNA surveillance pathway - Periplaneta americana (American cockroach)
KEGG pathway pame03015
Organism: Periplaneta americana (American cockroach) (Eukaryotes > Animals > Insects > other Insecta)
Derived from the reference map by orthology, which does not show that the pathway is active here.
Class: Genetic Information Processing > Translation

## Interactions and regulation (reference wiring, genes placed by orthology)
Key: -> activation, -| inhibition, => induced expression, =| repressed expression, --- binding, -+- dissociation, ..> indirect effect, -/- lost interaction, ... state change.
Cbp80 --- 138703392 [NCBP2]/138703393 [NCBP2]; Upf1
Cpsf5 --- Cpsf6
the complex of Fip1 + Cpsf73 + Cpsf100 + Cpsf160 + Clp --- the complex of 138712494 [PFS2] + Wdr82 + 138702312 [PPP1C] group (138702312 [PPP1C], 138704642 [PPP1C], 138704929 [PPP1C], 138714715 [PPP1C]) + Ssu72
sbr/138696505 [NXF] --- Nxt1
Sym --- the complex of CstF50 + CstF64 + su(f)
msi/Hrb27C/Rbp6 --- pAbp
eRF1 --- the complex of Upf1 + 138702134 [UPF2]/138707923 [UPF2]
the complex of Upf1 + 138702134 [UPF2]/138707923 [UPF2] --- eRF3
eRF3 --- pAbp
nonC --- mts group (mts, tws, wdb, wrd, Pp2A-29B, 138703629 [PPP2R3], 138706079 [PPP2R3]); 138710800 [SMG7]
nonC -> Upf1 (phosphorylation, binding/association)
138710800 [SMG7] --- Smg5; Upf1
Smg5 --- Upf1
mts group --- Smg5; 138715132 [SMG6]
138715132 [SMG6] --- Upf1

## Genes
Cbp80 (138698125): (RefSeq) nuclear cap-binding protein subunit 1 [K12882]
138703392: nuclear cap-binding protein subunit 2-like [K12883]
138703393: nuclear cap-binding protein subunit 2-like isoform X1 [K12883]
tsu (138700493): (RefSeq) RNA-binding protein 8A [K12876]
138695766: protein CASC3-like isoform X1 [K14323]
138692973: eukaryotic initiation factor 4A-III [K13025; EC 5.6.2.7]
Bin1 (138708805): (RefSeq) histone deacetylase complex subunit SAP18 [K14324]
138700183: pinin-like [K13114]
RnpS1 (138704809): (RefSeq) RNA-binding protein with serine-rich domain 1-B [K14325]
Ref1 (138690983): (RefSeq) THO complex subunit 4 [K12881]
Dbp80 (138705855): (RefSeq) DEAD-box helicase Dbp80 [K18655; EC 5.6.2.7]
Gle1 (138701329): (RefSeq) mRNA export factor GLE1 [K18723]
138696505: nuclear RNA export factor 1-like [K14284]
sbr (138697984): (RefSeq) nuclear RNA export factor 1 [K14284]
Nxt1 (138692172): (RefSeq) NTF2-related export protein isoform X1 [K14285]
Hel25E (138706365): (RefSeq) ATP-dependent RNA helicase WM6 [K12812; EC 5.6.2.7]
Pym (138711788): (RefSeq) partner of Y14 and mago isoform X1 [K14294]
mRNA-cap (138710910): (RefSeq) mRNA-capping enzyme [K13917; EC 2.7.7.50, 3.6.1.74]
Rnmt (138711118): (RefSeq) mRNA cap guanine-N7 methyltransferase [K00565; EC 2.1.1.56]
138693452: RNA-binding protein cabeza-like isoform X1 [K13098]
TBPH (138696904): (RefSeq) uncharacterized protein TBPH isoform X1 [K23600]
Pabp2 (138699696): (RefSeq) polyadenylate-binding protein 2 isoform X1 [K14396]
Cpsf5 (138691500): (RefSeq) cleavage and polyadenylation specificity factor subunit 5 [K14397]
Cpsf6 (138703033): (RefSeq) cleavage and polyadenylation specificity factor subunit 6 isoform X1 [K14398]
hrg (138696447): (RefSeq) poly(A) polymerase type 3 isoform X1 [K14376; EC 2.7.7.19]
cbc (138714763): (RefSeq) protein CLP1 homolog [K14399; EC 2.7.1.78]
Cpsf160 (138711091): (RefSeq) cleavage and polyadenylation specificity factor subunit 1 [K14401]
Cpsf100 (138704518): (RefSeq) probable cleavage and polyadenylation specificity factor subunit 2 isoform X1 [K14402]
Cpsf73 (138699771): (RefSeq) cleavage and polyadenylation specificity factor 73 [K14403; EC 3.1.27.-]
Clp (138713418): (RefSeq) cleavage and polyadenylation specificity factor subunit 4 [K14404]
Fip1 (138704880): (RefSeq) pre-mRNA 3'-end-processing factor FIP1 [K14405]
138712494: pre-mRNA 3' end processing protein WDR33-like [K15542]
Wdr82 (138703758): (RefSeq) WD repeat-containing protein 82 [K14962]
138701240: serine/threonine-protein phosphatase PP1-gamma catalytic subunit
138702312: serine/threonine-protein phosphatase alpha-2 isoform-like isoform X1 [K06269; EC 3.1.3.16]
138704642: serine/threonine-protein phosphatase PP1-beta catalytic subunit [K06269; EC 3.1.3.16]
138704929: peptidyl-prolyl cis-trans isomerase FKBP4-like isoform X1 [K06269; EC 3.1.3.16]
138714715: serine/threonine-protein phosphatase alpha-2 isoform-like [K06269; EC 3.1.3.16]
Ssu72 (138705256): (RefSeq) RNA polymerase II subunit [K15544; EC 3.1.3.16]
CstF50 (138705857): (RefSeq) cleavage stimulation factor subunit 1 [K14406]
CstF64 (138704650): (RefSeq) cleavage stimulation factor subunit 2 isoform X1 [K14407]
su(f) (138701681): (RefSeq) cleavage stimulation factor subunit 3 isoform X1 [K14408]
Sym (138703153): (RefSeq) symplekin isoform X1 [K06100]
msi (138697824): (RefSeq) RNA-binding protein Musashi homolog 2 isoform X1 [K14411]
Hrb27C (138698096): (RefSeq) heterogeneous nuclear ribonucleoprotein 27C isoform X1 [K14411]
Rbp6 (138715169): (RefSeq) RNA-binding protein Musashi homolog Rbp6 isoform X1 [K14411]
pAbp (138703194): (RefSeq) polyadenylate-binding protein 1 [K13126]
eRF1 (138711096): (RefSeq) eukaryotic peptide chain release factor subunit 1 isoform X1 [K03265]
eRF3 (138710463): (RefSeq) eukaryotic peptide chain release factor GTP-binding subunit ERF3A isoform X1 [K03267]
Upf1 (138698085): (RefSeq) regulator of nonsense transcripts 1 isoform X1 [K14326; EC 5.6.2.5, 5.6.2.3]
138702134: regulator of nonsense transcripts 2-like [K14327]
138707923: regulator of nonsense transcripts 2-like isoform X1 [K14327]
nonC (138713709): (RefSeq) serine/threonine-protein kinase SMG1 [K08873; EC 2.7.11.1]
138710800: nonsense-mediated mRNA decay factor SMG7-like [K14409]
Smg5 (138698124): (RefSeq) nonsense-mediated mRNA decay factor SMG5 isoform X1 [K11125]
138715132: telomerase-binding protein EST1A-like [K11124; EC 3.1.-.-]
mts (138712341): (RefSeq) serine/threonine-protein phosphatase 2A catalytic subunit alpha isoform [K04382; EC 3.1.3.16]
Pp2A-29B (138715269): (RefSeq) serine/threonine-protein phosphatase 2A 65 kDa regulatory subunit [K03456]
tws (138708960): (RefSeq) protein phosphatase PP2A 55 kDa regulatory subunit isoform X1 [K04354]
138703629: uncharacterized protein isoform X1 [K11583]
138706079: serine/threonine-protein phosphatase 2A regulatory subunit B'' subunit gamma-like isoform X1 [K11583]
wdb (138692612): (RefSeq) serine/threonine-protein phosphatase 2A 56 kDa regulatory subunit epsilon isoform [K11584]
wrd (138694909): (RefSeq) serine/threonine-protein phosphatase 2A 56 kDa regulatory subunit gamma isoform isoform X1 [K11584]
pelo (138701243): (RefSeq) protein pelota [K06965]
